Organism: Nannochloropsis salina CCMP1776. Proteins placed by automatic annotation (unreviewed entries).

Member: deoxyhypusine monooxygenase (EC 1.14.99.29). Genes: NSK_000174 (A0A4D9DFW2)
  [eIF5A protein]-deoxyhypusine + AH2 + O2 = [eIF5A protein]-hypusine + A + H2O [RHEA:14101]

Pathway: eIF5A hypusination (protein modification) in Nannochloropsis salina CCMP1776.
